Pentose phosphate pathway in Candidatus Niyogibacteria bacterium

Genome GCA_016432485.1 (Other_Bacteria); 4 of 8 orthologous groups present.

- Zwf, Glucose-6-phosphate dehydrogenase (COG0364; EC 1.1.1.49): HYY55_00470 (QQG46309.1, 809 aa)
  D-glucose 6-phosphate + NADP(+) = 6-phospho-D-glucono-1,5-lactone + NADPH + H(+)
- Rpe, Ribulose-5-phosphate 3-epimerase (COG0036; EC 5.1.3.1): HYY55_01455 (QQG46492.1, 218 aa)
  D-ribulose 5-phosphate = D-xylulose 5-phosphate
- RpiB, Ribose 5-phosphate isomerase B (COG0698; EC 5.3.1.6): HYY55_01465 (QQG46494.1, 148 aa)
  aldehydo-D-ribose 5-phosphate = D-ribulose 5-phosphate
- TalB, Transaldolase (COG0176; EC 2.2.1.2): HYY55_03270 (QQG45971.1, 281 aa), HYY55_04615 (QQG46209.1, 246 aa)
  D-sedoheptulose 7-phosphate + D-glyceraldehyde 3-phosphate = D-erythrose 4-phosphate + beta-D-fructose 6-phosphate
Not found in this genome: Pgl (COG0363), Gnd (COG0362), RpiA (COG0120), TktA (COG0021)
